Organism: Desulfolutivibrio sulfodismutans. Proteins placed by automatic annotation (unreviewed entries).

Sub-pathway: 2-oxobutanoate from pyruvate
Step 1 of 3: (R)-citramalate synthase (EC 2.3.3.21). Genes: G3N56_00125 (A0A7K3NG41)
  pyruvate + acetyl-CoA + H2O = (3R)-citramalate + CoA + H(+) [RHEA:19045]

Sub-pathway: L-isoleucine from 2-oxobutanoate
Step 1 of 4: acetolactate synthase (EC 2.2.1.6). Genes: ilvB (G3N56_00910, A0A7K3NHQ5), ilvB (G3N56_04035, A0A7K3NI99), ilvN (G3N56_04040, A0A7K3NJD4)
  2 pyruvate + H(+) = (2S)-2-acetolactate + CO2 [RHEA:25249]
Step 2 of 4: ketol-acid reductoisomerase (NADP(+)) (EC 1.1.1.86); ketol-acid reductoisomerase [NAD(P)(+)] (EC 1.1.1.383). Genes: ilvC (G3N56_04045, A0A7K3NI79)
  (2R)-2,3-dihydroxy-3-methylbutanoate + NADP(+) = (2S)-2-acetolactate + NADPH + H(+) [RHEA:22068]
  (2R,3R)-2,3-dihydroxy-3-methylpentanoate + NADP(+) = (S)-2-ethyl-2-hydroxy-3-oxobutanoate + NADPH + H(+) [RHEA:13493]
Step 3 of 4: dihydroxy-acid dehydratase (EC 4.2.1.9). Genes: ilvD (G3N56_07270, A0A7K3NK14)
  (2R)-2,3-dihydroxy-3-methylbutanoate = 3-methyl-2-oxobutanoate + H2O [RHEA:24809]
  (2R,3R)-2,3-dihydroxy-3-methylpentanoate = (S)-3-methyl-2-oxopentanoate + H2O [RHEA:27694]
Step 4 of 4: branched-chain-amino-acid transaminase (EC 2.6.1.42). Genes: ilvE (G3N56_16610, A0A7K3NQJ4)
  L-isoleucine + 2-oxoglutarate = (S)-3-methyl-2-oxopentanoate + L-glutamate [RHEA:24801]
  L-leucine + 2-oxoglutarate = 4-methyl-2-oxopentanoate + L-glutamate [RHEA:18321]
  L-valine + 2-oxoglutarate = 3-methyl-2-oxobutanoate + L-glutamate [RHEA:24813]

Pathway: L-isoleucine biosynthesis (amino-acid biosynthesis) in Desulfolutivibrio sulfodismutans.
